Porphyrin and chlorophyll metabolism in Sulfurovum sp. (strain NBC37-1)
Subsystem of Path2Models BMID000000140827, a genome-scale metabolic model of Sulfurovum sp. (strain NBC37-1). It holds 17 reactions and 25 genes.
The model assigns no subsystems; reactions are grouped by the KEGG pathway of their KEGG reaction, so a group may be only a fragment of its pathway. Arrows are two-way because the pipeline did not curate directions.

1. protoheme ferro-lyase (protoporphyrin-forming), EC 4.99.1.1
   2 H(+) + heme b ⇌ Fe(2+) + Protoporphyrin  (intracellular)
   Genes: SUN_1127 or SUN_1669 or MetaCyc_GH25_1692_MONOMER

2. S-Adenosyl-L-methionine:uroporphyrin-III C-methyltransferase, EC 4.99.1.4
   H(+) + 2 H(+) + siroheme ⇌ Fe(2+) + sirohydrochlorin  (intracellular)
   Genes: SUN_0295

3. S-Adenosyl-L-methionine:uroporphyrin-III C-methyltransferase, EC 1.3.1.76, 2.1.1.107
   H(+) + NADH(2-) + sirohydrochlorin ⇌ NAD(+) + dihydrosirohydrochlorin  (intracellular)
   Genes: SUN_0295

4. S-adenosyl-L-methionine:uroporphyrin-III C-methyltransferase, EC 2.1.1.107
   H(+) + 2 S-adenosyl-L-homocysteine + dihydrosirohydrochlorin ⇌ 2 S-adenosyl-L-methionine + uroporphyrinogen III(8-)  (intracellular)
   Genes: SUN_0292

5. coproporphyrinogen-III:S-adenosyl-L-methionine oxidoreductase(decarboxylating), EC 1.3.99.22
   2 CO(2) + 2 5'-deoxyadenosine + protoporphyrinogen(2-) + 2 L-methionine zwitterion ⇌ 2 S-adenosyl-L-methionine + coproporphyrinogen III(4-)  (intracellular)
   Genes: SUN_0454 or SUN_2091 or MetaCyc_GH25_463_MONOMER or MetaCyc_GH25_2124_MONOMER

6. Uroporphyrinogen-III carboxy-lyase, EC 4.1.1.37
   4 H(+) + uroporphyrinogen III(8-) ⇌ 4 CO(2) + coproporphyrinogen III(4-)  (intracellular)
   Genes: SUN_1613 or MetaCyc_GH25_1636_MONOMER

7. Uroporphyrinogen I carboxy-lyase, EC 4.1.1.37
   4 H(+) + uroporphyrinogen I ⇌ 4 CO(2) + coproporphyrinogen I  (intracellular)
   Genes: SUN_1613 or MetaCyc_GH25_1636_MONOMER

8. Coproporphyrinogen:oxygen oxidoreductase(decarboxylating), EC 1.3.3.3
   2 H(+) + dioxygen + coproporphyrinogen III(4-) ⇌ 2 CO(2) + 2 H2O + protoporphyrinogen(2-)  (intracellular)
   Genes: SUN_0454 or SUN_2091

9. protoporphyrinogen-IX:oxygen oxidoreductase, EC 1.3.3.4
   3 hydrogen peroxide + Protoporphyrin ⇌ protoporphyrinogen(2-) + 3 dioxygen  (intracellular)
   Genes: MetaCyc_GH25_621_MONOMER

10. Hydroxymethylbilane hydro-lyase(cyclizing), EC 4.2.1.75
   H2O + uroporphyrinogen III(8-) ⇌ preuroporphyrinogen(8-)  (intracellular)
   Genes: SUN_1892

11. porphobilinogen:(4-[2-carboxyethyl]-3-[carboxymethyl]pyrrol-2-yl)methyltransferase (hydrolysing), EC 2.5.1.61, 4.2.1.24, 4.3.1.8
   H2O + 4 porphobilinogen(1-) ⇌ 4 NH4(+) + preuroporphyrinogen(8-)  (intracellular)
   Genes: SUN_0634

12. 5-aminolevulinate hydro-lyase (adding 5-aminolevulinate and cyclizing; porphobilinogen-forming), EC 4.2.1.24
   H(+) + 2 H2O + porphobilinogen(1-) ⇌ 2 5-aminolevulinate  (intracellular)
   Genes: SUN_2089 or MetaCyc_GH25_2122_MONOMER

13. (S)-4-Amino-5-oxopentanoate 4,5-aminomutase, EC 5.4.3.8
   5-aminolevulinate ⇌ (S)-4-amino-5-oxopentanoic acid zwitterion  (intracellular)
   Genes: SUN_1254 or MetaCyc_GH25_1269_MONOMER

14. L-glutamate-semialdehyde: NADP+ oxidoreductase(L-glutamyl-tRNA(Glu)-forming), EC 1.2.1.70
   H(+) + NADPH + L-glutamyl-tRNA(Glu) ⇌ (S)-4-amino-5-oxopentanoic acid zwitterion + NADP(+) + tRNA(Glu)  (intracellular)
   Genes: SUN_0638 or MetaCyc_GH25_652_MONOMER

15. R09058
   3 H(+) + H(+) + Geranylgeranyl diphosphate + 3 NADPH + Bacteriochlorophyllide a ⇌ diphosphate(3-) + bacteriochlorophyll a + 3 NADP(+)  (intracellular)
   Genes: SUN_1446

16. R09057
   3 H(+) + Bacteriochlorophyllide b + Geranylgeranyl diphosphate + 3 NADPH ⇌ diphosphate(3-) + 3 NADP(+) + Bacterio-chlorophyll b  (intracellular)
   Genes: SUN_1446

17. L-glutamate:tRNA(Glu) ligase (AMP-forming), EC 6.1.1.17, 6.1.1.24
   ATP + L-glutamate + tRNA(Glu) ⇌ diphosphate(3-) + AMP + L-glutamyl-tRNA(Glu)  (intracellular)
   Genes: SUN_0108 or SUN_1138 or MetaCyc_GH25_112_MONOMER or MetaCyc_GH25_1153_MONOMER